YOD1: predicted functional interactions
Reactome functional interaction network. Organism: Homo sapiens.

- YOD1 has a predicted functional interaction (classifier score) with FAF2 (0.94), NPLOC4 (0.94), PLAA (0.89), RNF5 (0.89), UBA52 (0.89), UBE3A (0.91), UFD1 (0.94).